Pathway: Glyoxylate and dicarboxylate metabolism - Ehrlichia ruminantium Welgevonden (France)
KEGG pathway erw00630
Organism: Ehrlichia ruminantium Welgevonden (France) (Prokaryotes > Bacteria > Alphaproteobacteria > Ehrlichia)
The steps and any description are KEGG's general ones. This genome's genes are matched to them by orthology.
Class: Metabolism > Carbohydrate metabolism

## Glyoxylate cycle (module M00012, partly present)
Step 1: Acetyl-CoA + Oxaloacetate <=> Citrate. Citrate + CoA <=> Acetyl-CoA + H2O + Oxaloacetate (R00351, EC 2.3.3.1). Catalysed by citrate synthase: gltA (ERWE_CDS_00690).
Step 2: Citrate <=> cis-Aconitate. Citrate <=> cis-Aconitate + H2O (R01325, EC 4.2.1.3). Catalysed by aconitate hydratase: acnA (ERWE_CDS_08380).
Step 3: cis-Aconitate <=> Isocitrate. Isocitrate <=> cis-Aconitate + H2O (R01900, EC 4.2.1.3). Catalysed by aconitate hydratase: acnA.
Step 4: Isocitrate => Glyoxylate. Reaction R00479. No gene is listed for this step.
Step 5: Acetyl-CoA + Glyoxylate => (S)-Malate. Reaction R00472 or R00473 then R10612. No gene is listed for this step.
Step 6: (S)-Malate <=> Oxaloacetate. (S)-Malate + NAD+ <=> Oxaloacetate + NADH + H+ (R00342, EC 1.1.1.37). Catalysed by malate dehydrogenase: mdh (ERWE_CDS_04240).

## Further reactions
Propanoyl-CoA => (S)-Methylmalonyl-CoA. ATP + Propanoyl-CoA + HCO3- <=> ADP + Orthophosphate + (S)-Methylmalonyl-CoA (R01859, EC 6.4.1.3). Catalysed by propionyl-CoA carboxylase alpha subunit: pccA (ERWE_CDS_05580); propionyl-CoA carboxylase beta subunit: pccB (ERWE_CDS_04670).
2-Phosphoglycolate => Glycolate. 2-Phosphoglycolate + H2O <=> Glycolate + Orthophosphate (R01334, EC 3.1.3.18). Catalysed by phosphoglycolate phosphatase: gpH (ERWE_CDS_07000).
Glycine => L-Serine. 5,10-Methylenetetrahydrofolate + Glycine + H2O <=> Tetrahydrofolate + L-Serine (R00945, EC 2.1.2.1). Catalysed by glycine hydroxymethyltransferase: glyA (ERWE_CDS_07190).
Glycine => Ammonia. Glycine + Tetrahydrofolate + NAD+ <=> 5,10-Methylenetetrahydrofolate + Ammonia + CO2 + NADH + H+ (R01221, EC 1.4.1.27). Catalysed by dihydrolipoyl dehydrogenase: lpd (ERWE_CDS_01380), lpd (ERWE_CDS_05380).
L-Glutamate => L-Glutamine. ATP + L-Glutamate + Ammonia <=> ADP + Orthophosphate + L-Glutamine (R00253, EC 6.3.1.2). Catalysed by glutamine synthetase: glnA (ERWE_CDS_00520), ERWE_CDS_01440.

## Compounds on the reference map, across all species
Oxygen; CO2; Ammonia; Pyruvate; Acetyl-CoA; L-Glutamate; 2-Oxoglutarate; Hydrogen peroxide; Acetate; Oxaloacetate; Glycine; Succinate; Glyoxylate; Formate; L-Glutamine; L-Serine; Succinyl-CoA; Propanoyl-CoA; Glycerone phosphate; Butanoyl-CoA; (S)-Malate; Citrate; Glycolate; Hydroxypyruvate; 3-Phospho-D-glycerate; Oxalate; D-Glycerate; Glycolaldehyde; Isocitrate; Oxalyl-CoA; Acetoacetyl-CoA; cis-Aconitate; meso-Tartaric acid; 2-Phospho-D-glycerate; (S)-Methylmalonyl-CoA; Formyl-CoA; Crotonoyl-CoA; Pentanoyl-CoA; (R,R)-Tartaric acid; Dihydroxyfumarate; 2-Phosphoglycolate; 4-Hydroxy-2-oxoglutarate; 2-Hydroxy-3-oxopropanoate; D-Ribulose 1,5-bisphosphate; (R)-Methylmalonyl-CoA; Ethylene glycol; Mesaconate; 3-Ethylmalate; 3-Oxalomalate; 3-Propylmalate; Formyl phosphate; 2-Hydroxy-3-oxoadipate; 2-Hydroxy-3-oxosuccinate; trans-2,3-Epoxysuccinate; (R)-3-Hydroxybutanoyl-CoA; L-threo-3-Methylaspartate; L-Malyl-CoA; L-erythro-3-Methylmalyl-CoA; 2-Methylfumaryl-CoA; N-Formylderivatives; (2S)-Ethylmalonyl-CoA; (2S)-Methylsuccinyl-CoA; (2R)-Ethylmalonyl-CoA; D-Ribulose 1-phosphate

## Related pathways
Glycolysis / Gluconeogenesis; Citrate cycle (TCA cycle); Pentose phosphate pathway; Fatty acid degradation; Purine metabolism; Alanine, aspartate and glutamate metabolism; Glycine, serine and threonine metabolism; Pyruvate metabolism; Carbon fixation by Calvin cycle; Vitamin B6 metabolism; Nitrogen metabolism
